Organism: Mus musculus
Source: Rat Genome Database disease ontology annotations
Evidence codes: ISO sequence orthology

Genes annotated directly (1):
- Smad3 (SMAD family member 3): ISO from OMIM; ISO from ClinVar PMID:11224571

Disease: Loeys-Dietz syndrome 3
A Loeys-Dietz syndrome that has material basis in heterozygous mutation in the SMAD3 gene on chromosome 15q.
Identifier: DOID:0070237
Synonyms: ANEURYSM-OSTEOARTHRITIS SYNDROME; aneurysms-osteoarthritis syndrome; LDS1C; LDS3; LOEYS-DIETZ SYNDROME, TYPE 1C; Loeys-Dietz syndrome with osteoarthritis
Parent terms: is a Loeys-Dietz syndrome
